FMN biosynthesis in Hoskinsella hominis

Class: Cofactor biosynthesis. Proteins placed by automatic annotation (unreviewed entries).

Sub-pathway: FMN from riboflavin (ATP route)
Step 1 of 1: riboflavin kinase (EC 2.7.1.26); FAD synthase (EC 2.7.7.2). Genes: ribF (H9Q80_17550, A0A7G9GMJ3)
  riboflavin + ATP = FMN + ADP + H(+) [RHEA:14357]
  FMN + ATP + H(+) = FAD + diphosphate [RHEA:17237]
